Pyridoxine 5'-phosphate biosynthesis in Flavobacterium degerlachei

Class: Cofactor biosynthesis. Proteins placed by automatic annotation (unreviewed entries).

Sub-pathway: pyridoxine 5'-phosphate from D-erythrose 4-phosphate
Step 3 of 5: phosphoserine transaminase (EC 2.6.1.52). Genes: serC (SAMN05444338_102211, A0A1H2SY30)
  4-(phosphooxy)-L-threonine + 2-oxoglutarate = (R)-3-hydroxy-2-oxo-4-phosphooxybutanoate + L-glutamate [RHEA:16573]
  O-phospho-L-serine + 2-oxoglutarate = 3-phosphooxypyruvate + L-glutamate [RHEA:14329]
Step 5 of 5: pyridoxine 5'-phosphate synthase (EC 2.6.99.2). Genes: pdxJ (SAMN05444338_11515, A0A1H3EIA3)
  3-amino-2-oxopropyl phosphate + 1-deoxy-D-xylulose 5-phosphate = pyridoxine 5'-phosphate + phosphate + 2 H2O + H(+) [RHEA:15265]
